NAD(+) biosynthesis in Phreatobacter aquaticus

Class: Cofactor biosynthesis. Proteins placed by automatic annotation (unreviewed entries).

Sub-pathway: iminoaspartate from L-aspartate (dehydrogenase route)
Step 1 of 1: aspartate dehydrogenase (EC 1.4.1.21). Genes: nadX (E8L99_12615, A0A4D7QLK2)
  L-aspartate + NADP(+) + H2O = oxaloacetate + NH4(+) + NADPH + H(+) [RHEA:11784]
  L-aspartate + NAD(+) + H2O = oxaloacetate + NH4(+) + NADH + H(+) [RHEA:11788]

Sub-pathway: nicotinate D-ribonucleotide from nicotinate
Step 1 of 1: nicotinate phosphoribosyltransferase (EC 6.3.4.21). Genes: pncB (E8L99_12360, A0A4D7QLD5)
  5-phospho-alpha-D-ribose 1-diphosphate + nicotinate + ATP + H2O = nicotinate beta-D-ribonucleotide + ADP + phosphate + diphosphate [RHEA:36163]

Sub-pathway: deamido-NAD(+) from nicotinate D-ribonucleotide
Step 1 of 1: nicotinate-nucleotide adenylyltransferase (EC 2.7.7.18). Genes: nadD (E8L99_08255, A0A4D7QKB2)
  nicotinate beta-D-ribonucleotide + ATP + H(+) = deamido-NAD(+) + diphosphate [RHEA:22860]

Sub-pathway: NAD(+) from deamido-NAD(+) (L-Gln route)
Step 1 of 1: NAD(+) synthase (glutamine-hydrolyzing) (EC 6.3.5.1). Genes: nadE (E8L99_08640, A0A4D7QFW4)
  deamido-NAD(+) + L-glutamine + ATP + H2O = L-glutamate + AMP + diphosphate + NAD(+) + H(+) [RHEA:24384]
